6-hydroxymethyl-dihydropterin diphosphate biosynthesis I

Organism: Kalanchoe laxiflora
Source: KlaxifloraCyc enzyme list, placed on PMN pathways by enzyme name (computationally predicted pathway/genome database)

Identifier: PWY-6147
Pathway class: 6-Hydroxymethyl-Dihydropterin Diphosphate Biosynthesis
Evidence in the reference record: experimental

Summary (from the reference record of this pathway):
6-hydroxymethyl-dihydropterin diphosphate is the pterin precursor for the biosynthesis of several important cofactors, including tetrahydrofolate, methanopterin and sarcinapterin. This pterin is synthesized from GTP in a pathway that starts with GTP cyclohydrolase I, which converts GTP into 7,8-dihydroneopterin triphosphate. The triphosphate motif is removed by process that is still not completely understood, and the resulting 7,8-dihydro-D-neopterin is converted to 6-hydroxymethyl-7,8-dihydropterin by dihydroneopterin aldolase (FolB). In plants the pterin moiety is formed from GTP in the cytosol.

Steps:
1. GTP + H2O => H+ + formate + 7,8-dihydroneopterin 3'-triphosphate (EC 3.5.4.16; GTP-CYCLOHYDRO-I-RXN)
   enzyme: GTP cyclohydrolase I, encoded by Kalax.0147s0070, Kalax.0503s0010, Kalax.0108s0053, Kalax.0632s0003
2. 7,8-dihydroneopterin 3'-triphosphate + H2O => H+ + 7,8-dihydroneopterin 3'-phosphate + diphosphate (EC 3.6.1.67; H2NEOPTERINP3PYROPHOSPHOHYDRO-RXN)
   enzyme: dihydroneopterin triphosphate diphosphatase, encoded by Kalax.0500s0021, Kalax.0613s0002, Kalax.0027s0002, Kalax.1335s0005
3. 7,8-dihydroneopterin 3'-phosphate + H2O => D-erythro-7,8-dihydroneopterin + phosphate (EC 3.6.1; DIHYDRONEOPTERIN-MONO-P-DEPHOS-RXN)
   no enzyme is linked to this step in the database
4. D-erythro-7,8-dihydroneopterin => glycolaldehyde + 6-(hydroxymethyl)-7,8-dihydropterin (EC 4.1.2.25; H2NEOPTERINALDOL-RXN)
   enzyme: dihydroneopterin aldolase, encoded by Kalax.0322s0002, Kalax.1589s0001
5. 6-(hydroxymethyl)-7,8-dihydropterin + ATP => H+ + (7,8-dihydropterin-6-yl)methyl diphosphate + AMP (EC 2.7.6.3; H2PTERIDINEPYROPHOSPHOKIN-RXN)
   enzyme: 2-amino-4-hydroxy-6-hydroxymethyldihydropteridine diphosphokinase, encoded by Kalax.0206s0019, Kalax.0009s0131

Genes (12): Kalax.0147s0070, Kalax.0503s0010, Kalax.0108s0053, Kalax.0632s0003, Kalax.0500s0021, Kalax.0613s0002, Kalax.0027s0002, Kalax.1335s0005, Kalax.0322s0002, Kalax.1589s0001, Kalax.0206s0019, Kalax.0009s0131
